# RNA processing > pre-mRNA splicing > U6-associated LSm accessory ribonucleoprotein complex > component LSm8

Organism: Oryza brachyantha
Source: MapMan bin assignment (PLAZA 5.0)

Genes assigned to this bin (1):
- LOC102702287 (sm-like protein LSM8)

Identifier: 16.2.3.8
Parent bin: RNA processing > pre-mRNA splicing > U6-associated LSm accessory ribonucleoprotein complex
